Prephenate biosynthesis in Dokdonella koreensis DS-123

Class: Metabolic intermediate biosynthesis. Proteins placed by automatic annotation (unreviewed entries).

Sub-pathway: prephenate from chorismate
Step 1 of 1: chorismate mutase (EC 5.4.99.5); prephenate dehydratase (EC 4.2.1.51). Genes: I596_1703 (A0A160DTL7)
  chorismate = prephenate [RHEA:13897]
  prephenate + H(+) = 3-phenylpyruvate + CO2 + H2O [RHEA:21648]
